One subsystem of Lactobacillus aviarius subsp. araffinosus DSM 20653 (Tjmoutinho/Lactobacillus), a genome-scale metabolic model of Ligilactobacillus araffinosus DSM 20653: 4 reactions and 2 genes.
The model file names no subsystems; reactions are grouped by the subsystem or pathway that their identifiers have in BiGG, VMH, KEGG or MetaCyc, so a group may be only a fragment of its pathway.

- H2O + Taurochenodeoxycholate <=> Taurine + Chenodiol in the cytosol. chenodeoxycholoyltaurine amidohydrolase (EC 3.5.1.24, 3.5.1.74), encoded by 1423820_._4_._peg_._1183 or 1423820_._4_._peg_._73.
- H2O + Taurocholate <=> Taurine + Cholate in the cytosol. Taurocholate amidohydrolase (EC 3.5.1.24), encoded by 1423820_._4_._peg_._1183 or 1423820_._4_._peg_._73.
- H2O + Glycocholate <=> Glycine + Cholate in the cytosol. Glycocholate amidohydrolase (EC 3.5.1.24), encoded by 1423820_._4_._peg_._1183 or 1423820_._4_._peg_._73.
- H2O + Glycochenodeoxycholate <=> Glycine + Chenodiol in the cytosol. Glycochenodeoxycholate amidohydrolase (EC 3.5.1.24), encoded by 1423820_._4_._peg_._1183 or 1423820_._4_._peg_._73.

Genes: 1423820_._4_._peg_._1183, 1423820_._4_._peg_._73

Subsystem: Primary bile acid biosynthesis